EMBL GEMs Eudoraea adriatica DSM 19308: Arginine and proline metabolism
Organism: Eudoraea adriatica DSM 19308
21 reactions and 18 genes.
The model file names no subsystems; reactions are grouped by the subsystem or pathway that their identifiers have in BiGG, VMH, KEGG or MetaCyc, so a group may be only a fragment of its pathway.

- N2-Acetyl-L-ornithine + H2O -> Acetate + Ornithine in the cytosol. Acetylornithine deacetylase (EC 3.5.1.16), no gene assigned.
- Carbamoyl phosphate + Ornithine <-> L-Citrulline + H+ + Phosphate in the cytosol. Ornithine carbamoyltransferase (EC 2.1.3.3), encoded by WP_019668992.1.
- L-Aspartate + ATP + L-Citrulline -> AMP + N(omega)-(L-Arginino)succinate + H+ + Diphosphate in the cytosol. Argininosuccinate synthase (EC 6.3.4.5), encoded by WP_019668988.1.
- N(omega)-(L-Arginino)succinate <-> L-Arginine + Fumarate in the cytosol. Argininosuccinate lyase (EC 4.3.2.1), encoded by WP_019668995.1.
- 2-Oxoglutarate + Ornithine -> L-Glutamate + L-Glutamate 5-semialdehyde in the cytosol. Ornithine transaminase (EC 2.6.1.13), encoded by WP_019668524.1 or WP_019669434.1.
- L-Glutamate 5-semialdehyde -> 1-Pyrroline-5-carboxylate + H+ + H2O in the cytosol. L-glutamate 5-semialdehyde dehydratase (spontaneous), spontaneous (no gene).
- 1-Pyrroline-5-carboxylate + 2 H2O + NAD+ -> L-Glutamate + H+ + NADH in the cytosol. 1-pyrroline-5-carboxylate dehydrogenase (EC 1.5.1.12), encoded by WP_019670550.1 or WP_019671011.1.
- Acetyl-CoA + L-Glutamate -> N-Acetyl-L-glutamate + CoA + H+ in the cytosol. N-acetylglutamate synthase (EC 2.3.1.1), encoded by WP_019668589.1.
- N-Acetyl-L-glutamate + ATP -> N-Acetyl-L-glutamyl 5-phosphate + ADP in the cytosol. Acetylglutamate kinase (EC 2.7.2.8), encoded by WP_019668993.1.
- N-Acetyl-L-glutamate 5-semialdehyde + NADP+ + Phosphate <-> N-Acetyl-L-glutamyl 5-phosphate + H+ + NADPH in the cytosol. N-acetyl-g-glutamyl-phosphate reductase (EC 1.2.1.38), encoded by WP_019668989.1.
- N2-Acetyl-L-ornithine + 2-Oxoglutarate <-> N-Acetyl-L-glutamate 5-semialdehyde + L-Glutamate in the cytosol. Acetylornithine transaminase (EC 2.6.1.11), encoded by WP_019668524.1 or WP_019668991.1.
- 1-Pyrroline-5-carboxylate + 2 H+ + NADPH -> NADP+ + L-Proline in the cytosol. Pyrroline-5-carboxylate reductase (EC 1.5.1.2), encoded by WP_019668990.1.
- FAD + L-Proline -> 1-Pyrroline-5-carboxylate + FADH2 + H+ in the cytosol. Proline dehydrogenase (EC 1.5.99.8), encoded by WP_019670550.1.
- 1-Pyrroline-5-carboxylate + 2 H+ + NADH -> NAD+ + L-Proline in the cytosol. Pyrroline-5-carboxylate reductase(nadh) (EC 1.5.99.8), encoded by WP_019668990.1.
- Agmatine + H2O -> Putrescine + Urea in the cytosol. Agmatinase (EC 3.5.3.11), encoded by WP_019669599.1 or WP_019670027.1.
- 2-Oxoglutarate + Putrescine -> 4-Aminobutanal + L-Glutamate in the cytosol. Putrescine Transaminase (EC 2.6.1.82), encoded by WP_019668524.1.
- 4-Aminobutanal + H2O + NAD+ -> 4-Aminobutanoate + 2 H+ + NADH in the cytosol. Aminobutyraldehyde dehydrogenase (EC 1.2.1.3), encoded by WP_019670550.1.
- 4-Aminobutanoate + 2-Oxoglutarate -> L-Glutamate + Succinic semialdehyde in the cytosol. 4-aminobutyrate transaminase (EC 2.6.1.19), encoded by WP_019668793.1.
- H2O + NADP+ + Succinic semialdehyde -> 2 H+ + NADPH + Succinate in the cytosol. Succinate-semialdehyde dehydrogenase (NADP) (EC 1.2.1.79), encoded by WP_019670550.1.
- H2O + L-Prolinylglycine -> Glycine + L-Proline in the cytosol. Aminopeptidase (pro-gly), encoded by WP_019668536.1.
- 2 ATP + L-Glutamine + H2O + Bicarbonate -> 2 ADP + Carbamoyl phosphate + L-Glutamate + 2 H+ + Phosphate in the cytosol. Carbamoyl-phosphate synthase (glutamine-hydrolysing) (EC 6.3.5.5), encoded by WP_019668230.1 or WP_019668725.1 or (WP_019668230.1 and WP_019668725.1).